Organism: Labedella populi. Proteins placed by automatic annotation (unreviewed entries).

Other members. Genes: ELQ92_11050 (A0A3S3ZPA6), pgsA (ELQ92_15410, A0A3S3ZWW9)

Pathway: phospholipid metabolism (lipid metabolism) in Labedella populi.
